Pathway: Ether lipid metabolism - Dendrobates tinctorius (dyeing poison frog)
KEGG pathway dtc00565
Organism: Dendrobates tinctorius (dyeing poison frog) (Eukaryotes > Animals > Amphibians > Anura)
Genes are placed on KEGG's reference pathway by orthology. The organism may not use every step.
Class: Metabolism > Lipid metabolism

Sulfoglycolipids biosynthesis, ceramide/1-alkyl-2-acylglycerol => sulfatide/seminolipid (module M00067, complete in this genome):
Step 1: N-Acylsphingosine => Galactosylceramide. UDP-alpha-D-galactose + N-Acylsphingosine <=> UDP + Galactosylceramide (R01500, EC 2.4.1.47). Catalysed by ceramide galactosyltransferase: UGT8 (141086135).
Step 2: Galactosylceramide => Sulfatide. 3'-Phosphoadenylyl sulfate + Galactosylceramide <=> Adenosine 3',5'-bisphosphate + Sulfatide (R04017, EC 2.8.2.11). Catalysed by galactosylceramide sulfotransferase: GAL3ST1 (141058620).
Step 3: New starting compound: 1-Alkyl-2-acylglycerol => Galactosyl-1-alkyl-2-acylglycerol. 1-Alkyl-2-acylglycerol + UDP-alpha-D-galactose <=> Galactosyl-1-alkyl-2-acylglycerol + UDP (R10804, EC 2.4.1.47). Catalysed by ceramide galactosyltransferase: UGT8.
Step 4: Galactosyl-1-alkyl-2-acylglycerol => Seminolipid. 3'-Phosphoadenylyl sulfate + Galactosyl-1-alkyl-2-acylglycerol <=> Adenosine 3',5'-bisphosphate + Seminolipid (R10805, EC 2.8.2.11). Catalysed by galactosylceramide sulfotransferase: GAL3ST1.

Further reactions:
  1-(1-Alkenyl)-sn-glycero-3-phosphocholine => sn-Glycero-3-phosphocholine. 1-(1-Alkenyl)-sn-glycero-3-phosphocholine + H2O <=> Aldehyde + sn-Glycero-3-phosphocholine (R02745, EC 3.3.2.2). Catalysed by alkenylglycerophosphocholine hydrolase: TMEM86A (141092277).
  sn-Glycero-3-phosphoethanolamine => 1-(1-Alkenyl)-sn-glycero-3-phosphoethanolamine. 1-(1-Alkenyl)-sn-glycero-3-phosphoethanolamine + H2O <=> Aldehyde + sn-Glycero-3-phosphoethanolamine (R03415, EC 3.3.2.2). Catalysed by alkenylglycerophosphocholine hydrolase: TMEM86A.
  1-(1-Alkenyl)-sn-glycero-3-phosphoethanolamine => O-1-Alk-1-enyl-2-acyl-sn-glycero-3-phosphoethanolamine. Acyl-CoA + 1-(1-Alkenyl)-sn-glycero-3-phosphoethanolamine <=> CoA + O-1-Alk-1-enyl-2-acyl-sn-glycero-3-phosphoethanolamine (R04413, EC 2.3.1.121). Catalysed by lysophospholipid acyltransferase: LPCAT4 (141078211).
  O-1-Alk-1-enyl-2-acyl-sn-glycero-3-phosphoethanolamine => 1-(1-Alkenyl)-sn-glycero-3-phosphoethanolamine. O-1-Alk-1-enyl-2-acyl-sn-glycero-3-phosphoethanolamine + H2O <=> 1-(1-Alkenyl)-sn-glycero-3-phosphoethanolamine + Carboxylate (R07379, EC 3.1.1.4). Catalysed by secretory phospholipase A2: 141098069; phospholipase B1, membrane-associated: PLB1 (141060065), 141099794; cytosolic phospholipase A2: PLA2G4C (141058583), 141091893, PLA2G4F (141092003), PLA2G4A (141096132), 141098617; calcium-independent phospholipase A2: PLA2G6 (141052309).
  1-(1-Alkenyl)-sn-glycero-3-phosphoethanolamine => 1-(1-Alkenyl)-sn-glycerol. 1-(1-Alkenyl)-sn-glycero-3-phosphoethanolamine + H2O <=> 1-(1-Alkenyl)-sn-glycerol + Ethanolamine phosphate (R07380, EC 3.1.4.-). Catalysed by ectonucleotide pyrophosphatase/phosphodiesterase family member 6: ENPP6 (141092278).
  1-(1-Alkenyl)-sn-glycero-3-phosphoethanolamine => 1-(1-Alkenyl)-sn-glycero-3-phosphate. 1-(1-Alkenyl)-sn-glycero-3-phosphoethanolamine + H2O <=> 1-(1-Alkenyl)-sn-glycero-3-phosphate + Ethanolamine (R07388, EC 3.1.4.39). Catalysed by ectonucleotide pyrophosphatase/phosphodiesterase family member 2: ENPP2 (141101266); lysophospholipase D: GDPD3 (141050725), GDPD1 (141080539).
  O-1-Alk-1-enyl-2-acyl-sn-glycero-3-phosphoethanolamine <=> 1-Alkenyl-2-acylglycerol. O-1-Alk-1-enyl-2-acyl-sn-glycero-3-phosphoethanolamine + CMP <=> 1-Alkenyl-2-acylglycerol + CDP-ethanolamine (R07384, EC 2.7.8.1). Catalysed by ethanolaminephosphotransferase: SELENOI (141074351), 141096881; choline/ethanolamine phosphotransferase: 141073698.
  O-1-Alk-1-enyl-2-acyl-sn-glycero-3-phosphoethanolamine => 2-Acyl-1-(1-alkenyl)-sn-glycero-3-phosphate. O-1-Alk-1-enyl-2-acyl-sn-glycero-3-phosphoethanolamine + H2O <=> 2-Acyl-1-(1-alkenyl)-sn-glycero-3-phosphate + Ethanolamine (R07385, EC 3.1.4.4). Catalysed by phospholipase D1/2: PLD2 (141050234), PLD1 (141092571); phospholipase D3/4: PLD3 (141052088).
  1-Alkyl-2-acetyl-sn-glycerol => 2-Acetyl-1-alkyl-sn-glycero-3-phosphocholine. CDP-choline + 1-Alkyl-2-acetyl-sn-glycerol <=> CMP + 2-Acetyl-1-alkyl-sn-glycero-3-phosphocholine (R04321, EC 2.7.8.2). Catalysed by diacylglycerol cholinephosphotransferase: CHPT1 (141048947); choline/ethanolamine phosphotransferase: 141073698.
  2-Acetyl-1-alkyl-sn-glycero-3-phosphocholine => 1-Organyl-2-lyso-sn-glycero-3-phosphocholine. 2-Acetyl-1-alkyl-sn-glycero-3-phosphocholine + H2O <=> 1-Organyl-2-lyso-sn-glycero-3-phosphocholine + Acetate (R04452, EC 3.1.1.47). Catalysed by platelet-activating factor acetylhydrolase: 141047419, PLA2G7 (141098608); platelet-activating factor acetylhydrolase IB subunit alpha: PAFAH1B1 (141080408); platelet-activating factor acetylhydrolase IB subunit beta/gamma: PAFAH1B3 (141085393), PAFAH1B2 (141097791).
  1-Organyl-2-lyso-sn-glycero-3-phosphocholine => 2-Acetyl-1-alkyl-sn-glycero-3-phosphocholine. Acetyl-CoA + 1-Organyl-2-lyso-sn-glycero-3-phosphocholine <=> CoA + 2-Acetyl-1-alkyl-sn-glycero-3-phosphocholine (R03437, EC 2.3.1.67). Catalysed by lysophosphatidylcholine acyltransferase / lyso-PAF acetyltransferase: LPCAT1 (141075544), LPCAT2 (141095594); lysophospholipid acyltransferase: LPCAT4.
  1-Organyl-2-lyso-sn-glycero-3-phosphocholine => 1-Radyl-2-acyl-sn-glycero-3-phosphocholine. Acyl-CoA + 1-Organyl-2-lyso-sn-glycero-3-phosphocholine <=> CoA + 1-Radyl-2-acyl-sn-glycero-3-phosphocholine (R03438, EC 2.3.1.23). Catalysed by lysophosphatidylcholine acyltransferase / lyso-PAF acetyltransferase: LPCAT1, LPCAT2.
  1-Radyl-2-acyl-sn-glycero-3-phosphocholine => 1-Organyl-2-lyso-sn-glycero-3-phosphocholine. 1-Radyl-2-acyl-sn-glycero-3-phosphocholine + H2O <=> 1-Organyl-2-lyso-sn-glycero-3-phosphocholine + Carboxylate (R07387, EC 3.1.1.4). Catalysed by secretory phospholipase A2: 141098069; phospholipase B1, membrane-associated: PLB1, 141099794; cytosolic phospholipase A2: PLA2G4C, 141091893, PLA2G4F, PLA2G4A, 141098617; calcium-independent phospholipase A2: PLA2G6.
  2-Acyl-1-alkyl-sn-glycero-3-phosphate => 1-Alkyl-2-acylglycerol. 2-Acyl-1-alkyl-sn-glycero-3-phosphate + H2O <=> 1-Alkyl-2-acylglycerol + Orthophosphate (R04162, EC 3.1.3.4). Catalysed by phospholipid phosphatase: PLPP3 (141048703), PLPP2 (141050773), PLPP1 (141072644), 141075416.
  1-Alkyl-2-acylglycerol => 1-Alkyl-2-acylglycerophosphoethanolamine. CDP-ethanolamine + 1-Alkyl-2-acylglycerol <=> CMP + 1-Alkyl-2-acylglycerophosphoethanolamine (R06364, EC 2.7.8.1). Catalysed by ethanolaminephosphotransferase: SELENOI, 141096881; choline/ethanolamine phosphotransferase: 141073698.
  1-Alkyl-2-acylglycerophosphoethanolamine => O-1-Alk-1-enyl-2-acyl-sn-glycero-3-phosphoethanolamine. 1-Alkyl-2-acylglycerophosphoethanolamine + 2 Ferrocytochrome b5 + Oxygen + 2 H+ <=> O-1-Alk-1-enyl-2-acyl-sn-glycero-3-phosphoethanolamine + 2 Ferricytochrome b5 + 2 H2O (R04571, EC 1.14.19.77). Catalysed by plasmanylethanolamine desaturase: PEDS1 (141094695).
  1-Alkyl-2-acylglycerol => 1-Radyl-2-acyl-sn-glycero-3-phosphocholine. 1-Alkyl-2-acylglycerol + CDP-choline <=> 1-Radyl-2-acyl-sn-glycero-3-phosphocholine + CMP (R07389, EC 2.7.8.2). Catalysed by diacylglycerol cholinephosphotransferase: CHPT1; choline/ethanolamine phosphotransferase: 141073698.
  Acylglycerone phosphate => O-Alkylglycerone phosphate. Acylglycerone phosphate + Long-chain alcohol <=> O-Alkylglycerone phosphate + Long-chain acid anion (R04311, EC 2.5.1.26). Catalysed by alkyldihydroxyacetonephosphate synthase: AGPS (141091742).

Modules complete in this genome:
  Sulfoglycolipids biosynthesis, ceramide/1-alkyl-2-acylglycerol => sulfatide/seminolipid (M00067)
